AGORA2 Moraxella catarrhalis BC1, a genome-scale metabolic model of Moraxella catarrhalis BC1: subsystems with one or two reactions
Reactions are grouped by the subsystem they have in other AGORA2 strains.

Zeatin biosynthesis
- ATP + Dimethylallyl diphosphate + H+ <-> Isopentenyladenosine-5-triphosphate + Diphosphate in the cytoplasm. 2-Isopentenyl-diphosphate:ATP delta2-isopentenyltransferase, encoded by E9Q_RS04320 or WP_003656593.1.
- ADP + Dimethylallyl diphosphate + H+ <-> Isopnetenyladenosine-5-diphosphate + Diphosphate in the cytoplasm. 2-Isopentenyl-diphosphate:ADP delta2-isopentenyltransferase, encoded by WP_003656593.1 or E9Q_RS04320.

Xylene degradation
- 2-Methylbenzaldehyde + H2O + NADP+ <-> 2-Methylbenzoic acid + 2 H+ + NADPH in the cytoplasm. 2-Methylbenzaldehyde: NADP+ Oxidoreductase, encoded by WP_003659400.1.

Carbon fixation pathways in prokaryotes
- 3-hydroxypropanoyl-CoA(4-) <-> H2O + acryloyl-CoA(4-) in the cytoplasm. 3-Hydroxypropionyl-CoA hydro-lyase, encoded by E9Q_RS09225 or WP_003667205.1 or E9Q_RS02760.
- 3-hydroxypropanoyl-CoA(4-) + ADP + phosphate <-> 3-hydroxypropionate + ATP + CoA in the cytoplasm. 3-Hydroxypropionyl-CoA Synthatase, encoded by E9Q_RS02245.

Plant polysaccharide degradation
- Apigenin 7-O-beta-D-glucoside + UDP-apiose <-> Apigenin 7-O-[beta-D-apiosyl-(1->2)-beta-D-glucoside] + H+ + UDP in the cytoplasm. UDP-apiose:apigenin 7-O-beta-D-glucoside 2-O-beta-D-apiofuranosyltransferase, encoded by E9Q_RS03415.

Atrazine degradation
- Biuret + H2O <-> Allophanate + Ammonium in the cytoplasm. biuret amidohydrolase, encoded by E9Q_RS08325 or WP_003657187.1.
- Biuret + H2O + H+ <-> CO2 + Ammonium + Urea in the cytoplasm. Biuret amidohydrolase, encoded by WP_003657187.1 or E9Q_RS08325.

C5-branched dibasic acid metabolism
- (3S)-Citryl-CoA <-> Acetyl-CoA + H+ + Oxaloacetate in the cytoplasm. (3S)-citryl-CoA oxaloacetate-lyase (acetyl-CoA-forming), encoded by WP_003666977.1 or E9Q_RS00840 or DQN50_RS01090.

Steroid metabolism
- 25(S)-trihydroxycoprostanoyl-CoA + NAD+ <-> 3a,7a-Dihydroxy-5b-24-oxocholestanoyl-CoA + H+ + NADH in the cytoplasm. 3alpha,7alpha,24-trihydroxy-5beta-cholestanoyl-CoA oxidoreductase (NAD), encoded by E9Q_RS02760.

Benzoate degradation
- 2-Carboxy-2,5-dihydro-5-oxofuran-2-acetate + H+ -> 5-Oxo-4,5-dihydrofuran-2-acetate + CO2 in the cytoplasm. 4-carboxymuconolactone decarboxylase (EC 4.1.1.44), encoded by E9Q_RS09190 or WP_003663568.1.

Diphthamide synthesis
- ATP + Ammonium + Peptide diphthine <-> ADP + H+ + Peptide diphthamide + phosphate in the cytoplasm. Diphthine:ammonia ligase (ADP-forming), encoded by WP_003657816.1.

Squalene and cholesterol synthesis
- (R)-5-Diphosphomevalonate + ATP -> ADP + CO2 + Isopentenyl diphosphate + phosphate in the cytoplasm. Diphosphomevalonate Decarboxylase, Cytosol, encoded by hemE.

tRNA Charging
- L-Glutamyl-tRNA(Glu) + H+ + NADPH -> L-Glutamate 1-semialdehyde + NADP+ + tRNA (Glu) in the cytoplasm. glutamyl-tRNA reductase (EC 1.2.1.70), encoded by hemA or E9Q_RS01100.
- ATP + L-glutamate + tRNA (Glu) -> AMP + L-Glutamyl-tRNA(Glu) + Diphosphate in the cytoplasm. Glutamyl-tRNA synthetase (EC 6.1.1.17), encoded by E9Q_RS01250.

Geraniol degradation
- H2O + NAD+ + trans-Citral <-> Geranic acid + 2 H+ + NADH in the cytoplasm. geranial:NAD+ oxidoreductase, encoded by E9Q_RS03645 or WP_003660239.1.
- 3-Hydroxy-5-methylhex-4-enoyl-CoA + NAD+ <-> 5-Methyl-3-oxo-4-hexenoyl-CoA + H+ + NADH in the cytoplasm. 3-hydroxy-5-methylhex-4-enoyl-CoA:NAD+ oxidoreductase, encoded by E9Q_RS02760.

Naphthalene degradation
- Pyruvate + Salicylaldehyde <-> H2O + trans-O-Hydroxybenzylidenepyruvate in the cytoplasm. (3E)-4-(2-hydroxyphenyl)-2-oxobut-3-enoate hydro-lyase, encoded by E9Q_RS08570.
- 2-Methylnaphthalene + Fumarate -> Naphthyl-2-methyl-succinic acid in the cytoplasm. Spore photoproduct lyase (EC 4.1.99.-), encoded by WP_003662261.1.

Biosynthesis of siderophore group nonribosomal peptides
- H2O + Isochorismate -> 2,3-Dihydro-2,3-dihydroxybenzoate + Pyruvate in the cytoplasm. isochorismatase (EC 3.3.2.1), encoded by WP_003667968.1.

Ascorbate and aldarate metabolism
- L-gulono-1,4-lactone + H2O <-> L-gulonate + H+ in the cytoplasm. L-Gulono-1,4-lactone lactonohydrolase, encoded by WP_003665537.1.

Histone phosphorylation
- Protein serine <-> [Protein]-D-serine in the cytoplasm. [Protein]-L-serine epimerase, encoded by E9Q_RS01085 or WP_003667017.1.
- ATP + Protein histidine -> ADP + H+ + Protein N-pros-phosphohistidine in the cytoplasm. ATP:protein-L-histidine N(pi)-phosphotransferase, encoded by E9Q_RS02265 or WP_003657742.1.

Nicotine degradation
- Methylitaconate <-> 2,3-Dimethylmaleate in the cytoplasm. Methylitaconate delta2-delta3-isomerase, encoded by DQN50_RS02325.

Limonene and pinene degradation
- cis-2-Methyl-5-isopropylhexa-2,5-dienal + H2O + NAD+ <-> cis-2-Methyl-5-isopropylhexa-2,5-dienoic acid + 2 H+ + NADH in the cytoplasm. cis-2-Methyl-5-isopropylhexa-2,5-dienal dehydrogenase, encoded by E9Q_RS03645 or WP_003660239.1.
- H2O + NAD+ + trans-2-Methyl-5-isopropylhexa-2,5-dienal <-> 2 H+ + NADH + trans-2-Methyl-5-isopropylhexa-2,5-dienoic acid in the cytoplasm. trans-2-Methyl-5-isopropylhexa-2,5-dienal dehydrogenase, encoded by E9Q_RS03645 or WP_003660239.1.

Nitrogen metabolism
- H2O + Nitric oxide + Oxidized azurin <-> 2 H+ + Nitrite + Reduced azurin in the cytoplasm. Reduced azurin oxygen oxidoreductase, encoded by E9Q_RS02555.

Primary amine metabolism
- p-Hydroxyphenylethanolamine <-> (4-hydroxyphenyl)acetaldehyde + Ammonium in the cytoplasm. Octopamine hydro-lyase (deaminating), encoded by DQN50_RS03165.

D-Arginine and D-ornithine metabolism
- Ornithine <-> D-ornithinium(1+) in the cytoplasm. Ornithine racemase, encoded by E9Q_RS02760.

Cyanoamino acid metabolism
- (Z)-Phenylacetaldehyde oxime <-> Benzyl cyanide + H2O in the cytoplasm. (Z)-phenylacetaldehyde-oxime hydro-lyase, encoded by WP_003659886.1 or E9Q_RS07770.

Oxidative phosphorylation
- H2O + Diphosphate -> H+ + 2 phosphate in the cytoplasm. Inorganic Diphosphatase (EC 3.6.1.1), encoded by E9Q_RS01830 or DQN50_RS05520.

Bile acid synthesis
- choloyl-CoA(4-) + H2O -> Cholate + CoA + H+ in the cytoplasm. Palmitoyl Coenzyme A Hydrolase, encoded by E9Q_RS02245.
- NAD+ + 5beta-cholestane-3alpha,7alpha,26-triol <-> H+ + NADH + 3alpha,7alpha-dihydroxy-5beta-cholestan-26-al in the cytoplasm. Alcohol Dehydrogenase Bile Acid Biosynthesis, encoded by WP_003667935.1 or E9Q_RS05880.

Isoquinoline alkaloid biosynthesis
- 1,2-Dehydroreticulinium + NADPH <-> NADP+ + (R)-Reticuline in the cytoplasm. (R)-reticuline:NADP+ oxidoreductase, encoded by DQN50_RS06975.
- S-Adenosyl-L-methionine + Phospholipid olefinic fatty acid <-> S-Adenosyl-L-homocysteine + H+ + Phospholipid methylene fatty acid in the cytoplasm. S-Adenosyl-L-methionine:unsaturated-phospholipid methyltransferase, encoded by E9Q_RS06150.

Starch and sucrose metabolism
- 2 Sucrose <-> 1F-beta-D-Fructosylsucrose + D-glucose in the cytoplasm. Sucrose:sucrose 1F-beta-D-fructosyltransferase, encoded by E9Q_RS01840 or WP_003667128.1.

Selenoamino acid metabolism
- H2O + Se-Adenosylselenohomocysteine -> Adenosine + Selenohomocysteine in the cytoplasm. Se-Adenosylselenohomocysteine Hydrolase (EC 3.3.1.1), encoded by WP_003667968.1.
- Selenophosphate + L-Seryl-tRNA(Sec) -> H+ + phosphate + L-Selenocysteinyl-tRNA(Sec) in the cytoplasm. selenocysteine synthase (EC 2.9.1.1), encoded by DQN50_RS03000.

Taurine and hypotaurine metabolism
- H2O + Hypotaurine + NAD+ <-> H+ + NADH + Taurine in the cytoplasm. Hypotaurine:NAD+ Oxidoreductase, encoded by WP_003666970.1.